Sulfate assimilation in Massariosphaeria phaeospora

Class: Sulfur metabolism. Proteins placed by automatic annotation (unreviewed entries).

Member: sulfate adenylyltransferase (EC 2.7.7.4); adenylyl-sulfate kinase (EC 2.7.1.25). Genes: MET3 (BDV95DRAFT_558463, A0A7C8MID2)
  sulfate + ATP + H(+) = adenosine 5'-phosphosulfate + diphosphate [RHEA:18133]
  adenosine 5'-phosphosulfate + ATP = 3'-phosphoadenylyl sulfate + ADP + H(+) [RHEA:24152]
